L-isoleucine biosynthesis in Nocardioides aurantiacus

Class: Amino-acid biosynthesis. Proteins placed by automatic annotation (unreviewed entries).

Sub-pathway: 2-oxobutanoate from L-threonine
Step 1 of 1: threonine ammonia-lyase (EC 4.3.1.19). Genes: EDD33_3227 (A0A3N2CY31), ilvA (EDD33_3913, A0A3N2D027)
  L-threonine = 2-oxobutanoate + NH4(+) [RHEA:22108]

Sub-pathway: 2-oxobutanoate from pyruvate
Step 1 of 3: (R)-citramalate synthase (EC 2.3.3.21). Genes: EDD33_3090 (A0A3N2CYD2)
  pyruvate + acetyl-CoA + H2O = (3R)-citramalate + CoA + H(+) [RHEA:19045]

Sub-pathway: L-isoleucine from 2-oxobutanoate
Step 1 of 4: acetolactate synthase (EC 2.2.1.6). Genes: EDD33_3108 (A0A3N2CXE9), EDD33_3109 (A0A3N2CXP1)
  2 pyruvate + H(+) = (2S)-2-acetolactate + CO2 [RHEA:25249]
Step 2 of 4: ketol-acid reductoisomerase (NADP(+)) (EC 1.1.1.86); ketol-acid reductoisomerase [NAD(P)(+)] (EC 1.1.1.383). Genes: ilvC (EDD33_3107, A0A3N2CXH4)
  (2R)-2,3-dihydroxy-3-methylbutanoate + NADP(+) = (2S)-2-acetolactate + NADPH + H(+) [RHEA:22068]
  (2R,3R)-2,3-dihydroxy-3-methylpentanoate + NADP(+) = (S)-2-ethyl-2-hydroxy-3-oxobutanoate + NADPH + H(+) [RHEA:13493]
Step 3 of 4: dihydroxy-acid dehydratase (EC 4.2.1.9). Genes: ilvD (EDD33_0786, A0A3N2CR00)
  (2R,3R)-2,3-dihydroxy-3-methylpentanoate = (S)-3-methyl-2-oxopentanoate + H2O [RHEA:27694]
  (2R)-2,3-dihydroxy-3-methylbutanoate = 3-methyl-2-oxobutanoate + H2O [RHEA:24809]
Step 4 of 4: branched-chain-amino-acid transaminase (EC 2.6.1.42). Genes: EDD33_3094 (A0A3N2CXQ2)
  L-leucine + 2-oxoglutarate = 4-methyl-2-oxopentanoate + L-glutamate [RHEA:18321]
  L-isoleucine + 2-oxoglutarate = (S)-3-methyl-2-oxopentanoate + L-glutamate [RHEA:24801]
  L-valine + 2-oxoglutarate = 3-methyl-2-oxobutanoate + L-glutamate [RHEA:24813]
